Ligand: Ptprk
Organism: Rattus norvegicus

Receptors in cell-cell communication lists:
Ptprk: listed by ConnectomeDB2025; inferred from the human pair; PMID 30924770, 8264577